MEIG1: predicted functional interactions
Reactome functional interaction network. Organism: Homo sapiens.

MEIG1 has a predicted functional interaction (classifier score) with PACRG (0.91), TSNAXIP1 (0.89).